Pentose phosphate pathway - Panacibacter ginsenosidivorans
KEGG pathway pgin00030
Organism: Panacibacter ginsenosidivorans (Prokaryotes > Bacteria > Bacteroidota > Panacibacter)
Derived from the reference map by orthology, which does not show that the pathway is active here.
Class: Metabolism > Carbohydrate metabolism

The pentose phosphate pathway is a process of glucose turnover that produces NADPH as reducing equivalents and pentoses as essential parts of nucleotides. There are two different phases in the pathway. One is irreversible oxidative phase in which glucose-6P is converted to ribulose-5P by oxidative decarboxylation, and NADPH is generated. The other is reversible non-oxidative phase in which phosphorylated sugars are interconverted to generate xylulose-5P, ribulose-5P, and ribose-5P. Phosphoribosyl pyrophosphate (PRPP) formed from ribose-5P is an activated compound used in the biosynthesis of histidine and purine/pyrimidine nucleotides. This pathway map also shows the Entner-Doudoroff pathway where 6-P-gluconate is dehydrated and then cleaved into pyruvate and glyceraldehyde-3P.

Pentose phosphate pathway (Pentose phosphate cycle) (module M00004, complete in this genome):
1. beta-D-Glucose 6-phosphate => D-Glucono-1,5-lactone 6-phosphate. beta-D-Glucose 6-phosphate + NADP+ <=> D-Glucono-1,5-lactone 6-phosphate + NADPH + H+ (R02736, EC 1.1.1.363, 1.1.1.49). Catalysed by glucose-6-phosphate 1-dehydrogenase: zwf (FRZ67_10010), zwf (FRZ67_08780). Alternatively: beta-D-Glucose 6-phosphate + NAD+ <=> D-Glucono-1,5-lactone 6-phosphate + NADH + H+ (R10907, EC 1.1.1.363). Catalysed by glucose-6-phosphate 1-dehydrogenase: zwf.
2. D-Glucono-1,5-lactone 6-phosphate => 6-Phospho-D-gluconate. D-Glucono-1,5-lactone 6-phosphate + H2O <=> 6-Phospho-D-gluconate (R02035, EC 3.1.1.31). Catalysed by 6-phosphogluconolactonase: pgl (FRZ67_10005); 6-phosphogluconolactonase: FRZ67_04245.
3. 6-Phospho-D-gluconate => D-Ribulose 5-phosphate. 6-Phospho-D-gluconate + NADP+ <=> D-Ribulose 5-phosphate + CO2 + NADPH + H+ (R01528, EC 1.1.1.44). Catalysed by 6-phosphogluconate dehydrogenase: gndA (FRZ67_10015). Alternatively: 6-Phospho-D-gluconate + NAD+ <=> D-Ribulose 5-phosphate + CO2 + NADH + H+ (R10221, EC 1.1.1.343). Catalysed by 6-phosphogluconate dehydrogenase: gndA.
4. D-Ribulose 5-phosphate <=> D-Xylulose 5-phosphate (R01529, EC 5.1.3.1). Catalysed by ribulose-phosphate 3-epimerase: FRZ67_07805.
5. From the product of step 3: D-Ribulose 5-phosphate <=> D-Ribose 5-phosphate. D-Ribose 5-phosphate <=> D-Ribulose 5-phosphate (R01056, EC 5.3.1.6). Catalysed by ribose 5-phosphate isomerase A: rpiA (FRZ67_07370); ribose 5-phosphate isomerase B: rpiB (FRZ67_09235).
6. D-Ribose 5-phosphate + D-Xylulose 5-phosphate <=> Sedoheptulose 7-phosphate + D-Glyceraldehyde 3-phosphate. Sedoheptulose 7-phosphate + D-Glyceraldehyde 3-phosphate <=> D-Ribose 5-phosphate + D-Xylulose 5-phosphate (R01641, EC 2.2.1.1). Catalysed by transketolase: tkt (FRZ67_18200), FRZ67_12510, FRZ67_13200.
7. Sedoheptulose 7-phosphate + D-Glyceraldehyde 3-phosphate <=> D-Erythrose 4-phosphate + D-Fructose 6-phosphate (R08575, EC 2.2.1.2). Catalysed by transaldolase: fsa (FRZ67_04150).
8. D-Erythrose 4-phosphate + D-Xylulose 5-phosphate <=> D-Fructose 6-phosphate + D-Glyceraldehyde 3-phosphate. D-Fructose 6-phosphate + D-Glyceraldehyde 3-phosphate <=> D-Erythrose 4-phosphate + D-Xylulose 5-phosphate (R01067, EC 2.2.1.1). Catalysed by transketolase: tkt, FRZ67_12510, FRZ67_13200.
9. D-Fructose 6-phosphate <=> alpha-D-Glucose 6-phosphate. alpha-D-Glucose 6-phosphate <=> D-Fructose 6-phosphate (R13199, EC 5.3.1.9). Catalysed by glucose-6-phosphate isomerase: FRZ67_05090.
10. alpha-D-Glucose 6-phosphate <=> beta-D-Glucose 6-phosphate (R02739, EC 5.3.1.9). Catalysed by glucose-6-phosphate isomerase: FRZ67_05090.

Formaldehyde assimilation, ribulose monophosphate pathway (module M00345, partly present):
1. D-Ribulose 5-phosphate + Formaldehyde <=> D-arabino-Hex-3-ulose 6-phosphate. Reaction R05338. No gene is listed for this step.
2. D-arabino-Hex-3-ulose 6-phosphate <=> D-Fructose 6-phosphate. Reaction R05339. No gene is listed for this step.
3. D-Fructose 6-phosphate => D-Fructose 1,6-bisphosphate. ATP + D-Fructose 6-phosphate <=> ADP + D-Fructose 1,6-bisphosphate (R00756, EC 2.7.1.11). Catalysed by 6-phosphofructokinase 1: pfkA (FRZ67_05135); 6-phosphofructokinase 2: FRZ67_00950.
4. D-Fructose 1,6-bisphosphate <=> D-Glyceraldehyde 3-phosphate. D-Fructose 1,6-bisphosphate <=> Glycerone phosphate + D-Glyceraldehyde 3-phosphate (R01068, EC 4.1.2.13). Catalysed by fructose-bisphosphate aldolase, class II: fbaA (FRZ67_20510); fructose-bisphosphate aldolase, class I: FRZ67_15965.

Further reactions:
* 2-Dehydro-3-deoxy-6-phospho-D-gluconate <=> D-Glyceraldehyde 3-phosphate + Pyruvate (R05605, EC 4.1.2.14). Catalysed by 2-dehydro-3-deoxyphosphogluconate aldolase / (4S)-4-hydroxy-2-oxoglutarate aldolase: FRZ67_08170, FRZ67_04805.
* D-Ribose 5-phosphate <=> 5-Phospho-alpha-D-ribose 1-diphosphate. ATP + D-Ribose 5-phosphate <=> AMP + 5-Phospho-alpha-D-ribose 1-diphosphate (R01049, EC 2.7.6.1). Catalysed by ribose-phosphate pyrophosphokinase: FRZ67_18435, FRZ67_00495.
* 2-Dehydro-3-deoxy-D-gluconate => 2-Dehydro-3-deoxy-6-phospho-D-gluconate. ATP + 2-Dehydro-3-deoxy-D-gluconate <=> ADP + 2-Dehydro-3-deoxy-6-phospho-D-gluconate (R01541, EC 2.7.1.45). Catalysed by 2-dehydro-3-deoxygluconokinase: FRZ67_08175.
* D-Fructose 1,6-bisphosphate => D-Fructose 6-phosphate. D-Fructose 1,6-bisphosphate + H2O <=> D-Fructose 6-phosphate + Orthophosphate (R00762, EC 3.1.3.11). Catalysed by fructose-1,6-bisphosphatase I: FRZ67_22400.
* alpha-D-Glucose 6-phosphate <=> beta-D-Fructose 6-phosphate (R02740, EC 5.3.1.9). Catalysed by glucose-6-phosphate isomerase: FRZ67_05090.
* D-Gluconic acid => 6-Phospho-D-gluconate. ATP + D-Gluconic acid <=> ADP + 6-Phospho-D-gluconate (R01737, EC 2.7.1.12). Catalysed by gluconokinase: FRZ67_16900.
* D-Glucono-1,5-lactone => D-Gluconic acid. D-Glucono-1,5-lactone + H2O <=> D-Gluconic acid (R01519, EC 3.1.1.17). Catalysed by gluconolactonase: FRZ67_17075, FRZ67_04800.
* D-Ribose <=> D-Ribose 5-phosphate. ATP + D-Ribose <=> ADP + D-Ribose 5-phosphate (R01051, EC 2.7.1.15). Catalysed by ribokinase: rbsK (FRZ67_04830).
* alpha-D-Ribose 1-phosphate <=> D-Ribose 5-phosphate (R01057, EC 5.4.2.2). Catalysed by phosphoglucomutase: FRZ67_00535.
* beta-D-Glucose <=> D-Glucono-1,5-lactone. beta-D-Glucose + NAD+ <=> D-Glucono-1,5-lactone + NADH + H+ (R01520, EC 1.1.1.47). Catalysed by glucose 1-dehydrogenase: FRZ67_23150.
* beta-D-Glucose <=> D-Glucono-1,5-lactone. beta-D-Glucose + NADP+ <=> D-Glucono-1,5-lactone + NADPH + H+ (R01521, EC 1.1.1.47). Catalysed by glucose 1-dehydrogenase: FRZ67_23150.
* 2-Deoxy-D-ribose 5-phosphate <=> D-Glyceraldehyde 3-phosphate. 2-Deoxy-D-ribose 5-phosphate <=> D-Glyceraldehyde 3-phosphate + Acetaldehyde (R01066, EC 4.1.2.4). Catalysed by deoxyribose-phosphate aldolase: deoC (FRZ67_15720), deoC (FRZ67_07480).
* Deoxyribose <=> 2-Deoxy-D-ribose 5-phosphate. 2-Deoxy-D-ribose 5-phosphate + ADP <=> Deoxyribose + ATP (R02750, EC 2.7.1.15). Catalysed by ribokinase: rbsK.
* D-Glucose => D-Glucono-1,5-lactone. D-Glucose + Ubiquinone <=> D-Glucono-1,5-lactone + Ubiquinol (R06620, EC 1.1.5.2). Catalysed by quinoprotein glucose dehydrogenase: FRZ67_12975.

Compounds on the reference map, across all species:
Pyruvate; D-Glucose; D-Fructose 6-phosphate; D-Ribose 5-phosphate; D-Glyceraldehyde 3-phosphate; 5-Phospho-alpha-D-ribose 1-diphosphate; D-Ribose; 3-Phospho-D-glycerate; D-Glucono-1,5-lactone; D-Ribulose 5-phosphate; 2-Dehydro-3-deoxy-D-gluconate; beta-D-Glucose; D-Xylulose 5-phosphate; D-Gluconic acid; D-Glycerate; D-Erythrose 4-phosphate; 6-Phospho-D-gluconate; D-Fructose 1,6-bisphosphate; D-Glyceraldehyde; alpha-D-Ribose 1-phosphate; 2-Phospho-D-glycerate; alpha-D-Glucose 6-phosphate; 2-Deoxy-D-ribose 1-phosphate; 2-Deoxy-D-ribose 5-phosphate; D-Ribose 1,5-bisphosphate; beta-D-Glucose 6-phosphate; D-Ribulose 1,5-bisphosphate; 6-Phospho-2-dehydro-D-gluconate; D-Glucono-1,5-lactone 6-phosphate; Deoxyribose; Sedoheptulose; 2-Amino-2-deoxy-D-gluconate; 2-Dehydro-3-deoxy-6-phospho-D-gluconate; Sedoheptulose 7-phosphate; D-arabino-Hex-3-ulose 6-phosphate; 2-Keto-D-gluconic acid; D-Glucosaminate-6-phosphate

Modules complete in this genome:
* Pentose phosphate pathway (Pentose phosphate cycle) (M00004)
* PRPP biosynthesis, ribose-5P => PRPP (M00005)
* Pentose phosphate pathway, oxidative phase, glucose-6P => ribulose-5P (M00006)
* Pentose phosphate pathway, non-oxidative phase, fructose-6P => ribose-5P (M00007)
* Galacturonate degradation, bacteria, galacturonate => pyruvate + glyceraldehyde-3P (M00631)

Related pathways:
* Glycolysis / Gluconeogenesis; Pentose and glucuronate interconversions; Galactose metabolism; Purine metabolism; Pyrimidine metabolism; Histidine metabolism; Glyoxylate and dicarboxylate metabolism; Vitamin B6 metabolism
